Organism: Alkalicoccobacillus porphyridii. Proteins placed by automatic annotation (unreviewed entries).

Member: ribonucleoside-diphosphate reductase (EC 1.17.4.1). Genes: nrdF (FN960_02220, A0A554A3X4), nrdE (FN960_02215, A0A554A4K7)
  a 2'-deoxyribonucleoside 5'-diphosphate + [thioredoxin]-disulfide + H2O = a ribonucleoside 5'-diphosphate + [thioredoxin]-dithiol [RHEA:23252]

Pathway: DNA replication (genetic information processing) in Alkalicoccobacillus porphyridii.
